Phosphatidylinositol phosphate biosynthesis in Streptomyces typhae

Class: Phospholipid metabolism. Proteins placed by automatic annotation (unreviewed entries).

Member. Genes: GPA10_22910 (A0A6L6X1E1)
  a CDP-1,2-diacyl-sn-glycerol + 1D-myo-inositol 3-phosphate = a 1,2-diacyl-sn-glycero-3-phospho-(1D-myo-inositol-3-phosphate) + CMP + H(+) [RHEA:60504]
  1,2-di-(9Z-octadecenoyl)-sn-glycero-3-cytidine-5'-diphosphate + 1D-myo-inositol 3-phosphate = 1,2-di-(9Z-octadecenoyl)-sn-glycero-3-phospho-(1D-myo-inositol-3-phosphate) + CMP + H(+) [RHEA:61216]
